Fertilization

Organism: Sus scrofa
Source: Reactome R-SSC-1187000; GO: single fertilization (GO:0007338)

Inferred computationally, by protein orthology, from the curated human pathway; names of forms and residue numbers follow that pathway's proteins.

References, PMID: 16467268, 12479616

Part of: Reproduction
Child pathways:
- Sperm Motility And Taxes (followed by: Interaction With Cumulus Cells And The Zona Pellucida)
- Interaction With Cumulus Cells And The Zona Pellucida
- Acrosome Reaction and Sperm:Oocyte Membrane Binding

Genes (sub-pathways included) (25): ACR, ADAM2, ADAM20, ADAM21, ADAM30, B4GALT1, CATSPER1, CATSPER2, CATSPER3, CATSPER4, CATSPERB, CATSPERD, CATSPERG, CD9, HVCN1, IZUMO1, IZUMO2, IZUMO3, IZUMO4, KCNU1, OVGP1, SPAM1, ZP2, ZP3, ZP4